5-aminoimidazole ribonucleotide biosynthesis I in Laminaria digitata
Subsystem of phaeogem Laminaria digitata MALE, a genome-scale metabolic model of Laminaria digitata. It holds 5 reactions and 54 genes.

- 5-phospho-β-D-ribosylamine + ATP + glycine → H+ + ADP + phosphate + N1-(5-phospho-β-D-ribosyl)glycinamide in the cytosol. 5-Phospho-D-ribosylamine:glycine ligase (ADP-forming), encoded by (L_digitata_M_contig73437_1_1 and L_digitata_M_contig89911_1_1 and L_digitata_M_contig106796_1_1 and L_digitata_M_contig103282_2_1 and L_digitata_M_contig127009_1_1 and L_digitata_M_contig126115_1_1 and L_digitata_M_contig47284_1_1) or (L_digitata_M_contig28735_1_1 and L_digitata_M_contig56412_1_1) or (L_digitata_M_contig106796_1_1) or (L_digitata_M_contig21578_5_1) or (L_digitata_M_contig9751_3_2) or (L_digitata_M_contig111172_1_1 and L_digitata_M_contig17914_1_2 and L_digitata_M_contig14045_1_1 and L_digitata_M_contig17914_2_1 and L_digitata_M_contig19685_3_1 and L_digitata_M_contig19685_1_1 and L_digitata_M_contig19685_2_1 and L_digitata_M_contig103434_1_1) or (L_digitata_M_contig73437_1_1 and L_digitata_M_contig9751_3_2 and L_digitata_M_contig89911_1_1 and L_digitata_M_contig85730_1_1 and L_digitata_M_contig106796_1_1 and L_digitata_M_contig103282_2_1 and L_digitata_M_contig127009_1_1 and L_digitata_M_contig126115_1_1 and L_digitata_M_contig47284_1_1) or (L_digitata_M_contig73437_1_1 and L_digitata_M_contig89911_1_1 and L_digitata_M_contig103282_2_1) or (L_digitata_M_contig85730_1_1) or (L_digitata_M_contig56412_1_1) or (L_digitata_M_contig28735_1_1) or (L_digitata_M_contig73437_1_1 and L_digitata_M_contig89911_1_1 and L_digitata_M_contig103282_2_1 and L_digitata_M_contig127009_1_1 and L_digitata_M_contig126115_1_1 and L_digitata_M_contig47284_1_1).
- an N10-formyltetrahydrofolate + N1-(5-phospho-β-D-ribosyl)glycinamide ⇌ a tetrahydrofolate + N2-formyl-N1-(5-phospho-β-D-ribosyl)glycinamide + H+ in the cytosol. 10-Formyltetrahydrofolate:5'-phosphoribosylglycinamide, encoded by (L_digitata_M_contig73437_1_1 and L_digitata_M_contig89911_1_1 and L_digitata_M_contig106796_1_1 and L_digitata_M_contig103282_2_1 and L_digitata_M_contig127009_1_1 and L_digitata_M_contig126115_1_1 and L_digitata_M_contig47284_1_1) or (L_digitata_M_contig111172_1_1 and L_digitata_M_contig17914_1_2 and L_digitata_M_contig14045_1_1 and L_digitata_M_contig17914_2_1 and L_digitata_M_contig19685_3_1 and L_digitata_M_contig19685_1_1 and L_digitata_M_contig19685_2_1 and L_digitata_M_contig103434_1_1) or (L_digitata_M_contig73437_1_1 and L_digitata_M_contig9751_3_2 and L_digitata_M_contig89911_1_1 and L_digitata_M_contig85730_1_1 and L_digitata_M_contig106796_1_1 and L_digitata_M_contig103282_2_1 and L_digitata_M_contig127009_1_1 and L_digitata_M_contig126115_1_1 and L_digitata_M_contig47284_1_1) or (L_digitata_M_contig85730_1_1) or (L_digitata_M_contig106796_1_1) or (L_digitata_M_contig9751_3_2) or (L_digitata_M_contig73437_1_1 and L_digitata_M_contig89911_1_1 and L_digitata_M_contig103282_2_1 and L_digitata_M_contig127009_1_1 and L_digitata_M_contig126115_1_1 and L_digitata_M_contig47284_1_1).
- N2-formyl-N1-(5-phospho-β-D-ribosyl)glycinamide + ATP + L-glutamine + H2O → H+ + L-glutamate + ADP + phosphate + 2-(formamido)-N1-(5-phospho-β-D-ribosyl)acetamidine in the cytosol. 5'-Phosphoribosylformylglycinamide:L-glutamine amido-ligase, encoded by (L_digitata_M_contig109787_1_1) or (L_digitata_M_contig124166_1_1) or (L_digitata_M_contig23655_1_1) or (L_digitata_M_contig5911_1_1) or (L_digitata_M_contig38158_2_1) or (L_digitata_M_contig17507_1_2) or (L_digitata_M_contig133900_1_1 and L_digitata_M_contig105114_1_1 and L_digitata_M_contig78773_1_1) or (L_digitata_M_contig23027_1_1 and L_digitata_M_contig90067_1_1 and L_digitata_M_contig38158_1_1 and L_digitata_M_contig38158_2_1 and L_digitata_M_contig141086_1_1 and L_digitata_M_contig92080_1_1 and L_digitata_M_contig144474_1_1 and L_digitata_M_contig102226_1_1 and L_digitata_M_contig17507_1_2 and L_digitata_M_contig85093_2_1 and L_digitata_M_contig47918_1_1 and L_digitata_M_contig35180_1_1) or (L_digitata_M_contig35180_1_1) or (L_digitata_M_contig23027_1_1 and L_digitata_M_contig90067_1_1 and L_digitata_M_contig38158_1_1 and L_digitata_M_contig38158_2_1 and L_digitata_M_contig141086_1_1 and L_digitata_M_contig92080_1_1 and L_digitata_M_contig23655_1_1 and L_digitata_M_contig144474_1_1 and L_digitata_M_contig102226_1_1 and L_digitata_M_contig17507_1_2 and L_digitata_M_contig85093_2_1 and L_digitata_M_contig47918_1_1 and L_digitata_M_contig35180_1_1) or (L_digitata_M_contig102226_1_1) or (L_digitata_M_contig23027_1_1) or (L_digitata_M_contig47918_1_1) or (L_digitata_M_contig47918_1_1 and L_digitata_M_contig23027_1_1) or (L_digitata_M_contig17507_1_2 and L_digitata_M_contig35180_1_1) or (L_digitata_M_contig17507_1_2 and L_digitata_M_contig102226_1_1 and L_digitata_M_contig35180_1_1) or (L_digitata_M_contig144474_1_1) or (L_digitata_M_contig148646_1_1).
- ATP + 2-(formamido)-N1-(5-phospho-β-D-ribosyl)acetamidine → H+ + ADP + phosphate + 5-amino-1-(5-phospho-β-D-ribosyl)imidazole in the cytosol. 2-(Formamido)-N1-(5-phosphoribosyl)acetamidine cyclo-ligase, encoded by (L_digitata_M_contig9751_3_2) or (L_digitata_M_contig56412_1_1) or (L_digitata_M_contig106796_1_1) or (L_digitata_M_contig73437_1_1 and L_digitata_M_contig89911_1_1 and L_digitata_M_contig103282_2_1) or (L_digitata_M_contig28735_1_1 and L_digitata_M_contig56412_1_1) or (L_digitata_M_contig85730_1_1) or (L_digitata_M_contig73437_1_1 and L_digitata_M_contig89911_1_1 and L_digitata_M_contig106796_1_1 and L_digitata_M_contig103282_2_1 and L_digitata_M_contig127009_1_1 and L_digitata_M_contig126115_1_1 and L_digitata_M_contig47284_1_1) or (L_digitata_M_contig73437_1_1 and L_digitata_M_contig89911_1_1 and L_digitata_M_contig103282_2_1 and L_digitata_M_contig127009_1_1 and L_digitata_M_contig126115_1_1 and L_digitata_M_contig47284_1_1) or (L_digitata_M_contig21578_5_1) or (L_digitata_M_contig111172_1_1 and L_digitata_M_contig17914_1_2 and L_digitata_M_contig14045_1_1 and L_digitata_M_contig17914_2_1 and L_digitata_M_contig19685_3_1 and L_digitata_M_contig19685_1_1 and L_digitata_M_contig19685_2_1 and L_digitata_M_contig103434_1_1) or (L_digitata_M_contig73437_1_1 and L_digitata_M_contig9751_3_2 and L_digitata_M_contig89911_1_1 and L_digitata_M_contig85730_1_1 and L_digitata_M_contig106796_1_1 and L_digitata_M_contig103282_2_1 and L_digitata_M_contig127009_1_1 and L_digitata_M_contig126115_1_1 and L_digitata_M_contig47284_1_1) or (L_digitata_M_contig28735_1_1).
- 5-phospho-β-D-ribosylamine + diphosphate + L-glutamate ⇌ 5-phospho-α-D-ribose 1-diphosphate + L-glutamine + H2O in the cytosol. 5-Phosphoribosylamine:pyrophosphate phosphoribosyltransferase, encoded by (L_digitata_M_contig54372_1_1 and L_digitata_M_contig14807_2_1) or (L_digitata_M_contig48267_1_1) or (L_digitata_M_contig4546_1_2) or (L_digitata_M_contig22144_1_1) or (L_digitata_M_contig48267_1_1 and L_digitata_M_contig6776_1_2) or (L_digitata_M_contig14807_2_1) or (L_digitata_M_contig99854_1_1) or (L_digitata_M_contig126993_1_1 and L_digitata_M_contig54586_1_1) or (L_digitata_M_contig84573_1_1 and L_digitata_M_contig27779_1_1) or (L_digitata_M_contig54372_1_1) or (L_digitata_M_contig105548_1_1) or (L_digitata_M_contig48137_1_1) or (L_digitata_M_contig139175_1_1).